A KEGG organism pathway
Organism: Effusibacillus dendaii (Prokaryotes > Bacteria > Bacilli > Effusibacillus)
Derived from the reference map by orthology, which does not show that the pathway is active here.

[Reaction sequence 1]
1. D-Glucose 1-phosphate => dTDP-glucose. dTTP + D-Glucose 1-phosphate <=> Diphosphate + dTDP-glucose (R02328, EC 2.7.7.24). Catalysed by glucose-1-phosphate thymidylyltransferase: skT53_27790, skT53_28070.
2. dTDP-glucose => dTDP-4-oxo-6-deoxy-D-glucose. dTDP-glucose <=> dTDP-4-oxo-6-deoxy-D-glucose + H2O (R06513, EC 4.2.1.46). Catalysed by dTDP-glucose 4,6-dehydratase: skT53_27800, skT53_28090.
3. dTDP-4-oxo-6-deoxy-D-glucose <=> dTDP-4-dehydro-beta-L-rhamnose (R06514, EC 5.1.3.13). Catalysed by dTDP-4-dehydrorhamnose 3,5-epimerase: skT53_27830.
4. dTDP-4-dehydro-beta-L-rhamnose => dTDP-L-rhamnose. dTDP-L-rhamnose + NADP+ <=> dTDP-4-dehydro-beta-L-rhamnose + NADPH + H+ (R02777, EC 1.1.1.133). Catalysed by dTDP-4-dehydrorhamnose reductase: skT53_27810.

This pathway is Polyketide sugar unit biosynthesis - Effusibacillus dendaii.
KEGG pathway eff00523
Class: Metabolism > Metabolism of terpenoids and polyketides

[Modules complete in this genome]
- dTDP-L-Rha biosynthesis, Glc-1P => dTDP-L-Rha (M00793)
